1,4-dihydroxy-2-naphthoate biosynthesis in Cryobacterium luteum

Class: Quinol/quinone metabolism. Proteins placed by automatic annotation (unreviewed entries).

Sub-pathway: 1,4-dihydroxy-2-naphthoate from chorismate
Step 2 of 7: 2-succinyl-5-enolpyruvyl-6-hydroxy-3-cyclohexene-1-carboxylic-acid synthase (EC 2.2.1.9). Genes: menD (E3O10_12410, A0A1H8AQC5)
  isochorismate + 2-oxoglutarate + H(+) = 5-enolpyruvoyl-6-hydroxy-2-succinyl-cyclohex-3-ene-1-carboxylate + CO2 [RHEA:25593]
Step 4 of 7: o-succinylbenzoate synthase (EC 4.2.1.113). Genes: menC (E3O10_12455, A0A1H8APH4)
  (1R,6R)-6-hydroxy-2-succinyl-cyclohexa-2,4-diene-1-carboxylate = 2-succinylbenzoate + H2O [RHEA:10196]
Step 6 of 7: 1,4-dihydroxy-2-naphthoyl-CoA synthase (EC 4.1.3.36). Genes: menB (E3O10_12435, A0A1H8AP16)
  2-succinylbenzoyl-CoA + H(+) = 1,4-dihydroxy-2-naphthoyl-CoA + H2O [RHEA:26562]

Not placed at a step:
Other members. Genes: menC (E3O10_03320, A0A1H8J4I7)
